Clusters of the STRING functional association network
Organism: Calidris pugnax

Putative adherens-junction anchoring region of AbLIM, and This domain is found both alone and at the C-terminus of actin-binding Rho-activating protein (ABRA). It binds to actin, and in muscle regulates the actin cytoskeleton and cell motility PMID:11983702, 20940261. It has a winged helix-like fold ...: ENSCPUP00000001024 (annotation not available); ABLIM2 (Actin binding LIM protein family member 2); ABLIM1 (Actin binding LIM protein 1); ABRA (Actin binding Rho activating protein); ABLIM3 (Actin binding LIM protein family member 3)
Mixed, incl. Calcineurin-mediated signaling, and Activation of NMDA receptors and postsynaptic events: CAMK4 (Calcium/calmodulin dependent protein kinase IV); CALB1 (Calbindin 1); PDP1 (Pyruvate dehyrogenase phosphatase catalytic subunit 1); PPP3CC (Protein phosphatase 3 catalytic subunit gamma); CALM2 (Calmodulin 2); NEFH (Neurofilament heavy); CALM1 (Calmodulin 1); NFATC3 (Nuclear factor of activated T cells 3); NCALD (Neurocalcin delta); PPP3R1 (Protein phosphatase 3 regulatory subunit B, alpha); CABP7 (Calcium binding protein 7); HPCAL1 (Hippocalcin like 1); VSNL1 (Visinin like 1); CABP4 (Calcium-binding protein 2-like); ENSCPUP00000006305 (annotation not available); ENSCPUP00000007434 (annotation not available); ENSCPUP00000007438 (annotation not available); NFATC1 (Nuclear factor of activated T cells 1); FKBP1A (FKBP prolyl isomerase 1A); CASQ2 (Calsequestrin 2); CALML4 (Calmodulin like 4); KCNIP1 (Kv channel-interacting protein 1); PPTC7 (PTC7 protein phosphatase homolog); RYR3 (Ryanodine receptor 3); ZBTB20 (Zinc finger and BTB domain containing 20); SLC9A2 (Solute carrier family 9 member A2); TESC (Tescalcin); PDP2 (Pyruvate dehyrogenase phosphatase catalytic subunit 2); PIM1 (Pim-1 proto-oncogene, serine/threonine kinase); ASPH (Aspartate beta-hydroxylase); CIB1 (Calcium and integrin binding 1); ENSCPUP00000014048 (annotation not available); RYR2 (Ryanodine receptor 2); CAMK1G (Calcium/calmodulin dependent protein kinase IG); ENSCPUP00000017599 (annotation not available); MAP3K15 (Mitogen-activated protein kinase kinase kinase 15); CAMK2D (Calcium/calmodulin dependent protein kinase II delta); HUNK (Hormonally up-regulated Neu-associated kinase); SOD1 (Superoxide dismutase 1); PPP3CB (Protein phosphatase 3 catalytic subunit beta); LRRC7 (Leucine rich repeat containing 7); NIM1K (NIM1 serine/threonine protein kinase); PVALB (Parvalbumin); ENSCPUP00000023039 (annotation not available); LOC106899264 (Calmodulin, striated muscle); LOC106899339 (calmodulin-A); NEFL (Neurofilament light); ENSCPUP00000024248 (annotation not available); ENSCPUP00000024249 (annotation not available); CACNA1S (Calcium voltage-gated channel subunit alpha1 S); PPP3CA (Protein phosphatase 3 catalytic subunit alpha); FKBP3 (FKBP prolyl isomerase 3); HPCAL4 (Hippocalcin like 4); ENSCPUP00000026400 (annotation not available); HPCA (Hippocalcin); PPM1E (Protein phosphatase, Mg2+/Mn2+ dependent 1E)
Mixed, incl. Calcineurin-mediated signaling, and Ionotropic activity of kainate receptors: CAMK4 (Calcium/calmodulin dependent protein kinase IV); CALB1 (Calbindin 1); PDP1 (Pyruvate dehyrogenase phosphatase catalytic subunit 1); PPP3CC (Protein phosphatase 3 catalytic subunit gamma); NFATC3 (Nuclear factor of activated T cells 3); NCALD (Neurocalcin delta); PPP3R1 (Protein phosphatase 3 regulatory subunit B, alpha); CABP7 (Calcium binding protein 7); HPCAL1 (Hippocalcin like 1); VSNL1 (Visinin like 1); CABP4 (Calcium-binding protein 2-like); ENSCPUP00000007434 (annotation not available); ENSCPUP00000007438 (annotation not available); NFATC1 (Nuclear factor of activated T cells 1); CALML4 (Calmodulin like 4); KCNIP1 (Kv channel-interacting protein 1); PPTC7 (PTC7 protein phosphatase homolog); ZBTB20 (Zinc finger and BTB domain containing 20); SLC9A2 (Solute carrier family 9 member A2); TESC (Tescalcin); PDP2 (Pyruvate dehyrogenase phosphatase catalytic subunit 2); PIM1 (Pim-1 proto-oncogene, serine/threonine kinase); CIB1 (Calcium and integrin binding 1); ENSCPUP00000014048 (annotation not available); CAMK1G (Calcium/calmodulin dependent protein kinase IG); ENSCPUP00000017599 (annotation not available); MAP3K15 (Mitogen-activated protein kinase kinase kinase 15); CAMK2D (Calcium/calmodulin dependent protein kinase II delta); HUNK (Hormonally up-regulated Neu-associated kinase); PPP3CB (Protein phosphatase 3 catalytic subunit beta); NIM1K (NIM1 serine/threonine protein kinase); PVALB (Parvalbumin); ENSCPUP00000023039 (annotation not available); LOC106899264 (Calmodulin, striated muscle); LOC106899339 (calmodulin-A); CACNA1S (Calcium voltage-gated channel subunit alpha1 S); PPP3CA (Protein phosphatase 3 catalytic subunit alpha); FKBP3 (FKBP prolyl isomerase 3); HPCAL4 (Hippocalcin like 4); HPCA (Hippocalcin); PPM1E (Protein phosphatase, Mg2+/Mn2+ dependent 1E)
Mixed, incl. Thrombin-activated receptor activity, and Axon regeneration: P2RY8 (P2Y receptor family member 8); C1orf74 (Chromosome 1 open reading frame 74); USP53 (Ubiquitin specific peptidase 53); USP54 (Ubiquitin specific peptidase 54); NREP (Neuronal regeneration related protein)
Mixed, incl. Calcineurin-mediated signaling, and Calmodulin-dependent protein kinase activity: CAMK4 (Calcium/calmodulin dependent protein kinase IV); PPP3CC (Protein phosphatase 3 catalytic subunit gamma); NFATC3 (Nuclear factor of activated T cells 3); PPP3R1 (Protein phosphatase 3 regulatory subunit B, alpha); HPCAL1 (Hippocalcin like 1); ENSCPUP00000007434 (annotation not available); ENSCPUP00000007438 (annotation not available); NFATC1 (Nuclear factor of activated T cells 1); CALML4 (Calmodulin like 4); SLC9A2 (Solute carrier family 9 member A2); TESC (Tescalcin); CIB1 (Calcium and integrin binding 1); CAMK1G (Calcium/calmodulin dependent protein kinase IG); ENSCPUP00000017599 (annotation not available); CAMK2D (Calcium/calmodulin dependent protein kinase II delta); PPP3CB (Protein phosphatase 3 catalytic subunit beta); LOC106899264 (Calmodulin, striated muscle); LOC106899339 (calmodulin-A); CACNA1S (Calcium voltage-gated channel subunit alpha1 S); PPP3CA (Protein phosphatase 3 catalytic subunit alpha); FKBP3 (FKBP prolyl isomerase 3); HPCAL4 (Hippocalcin like 4)
Pectin metabolic process, and Response to manganese ion: SUSD5 (Sushi domain containing 5); SH3TC1 (SH3 domain and tetratricopeptide repeats 1); GLT8D1 (Glycosyltransferase 8 domain containing 1); GLT8D2 (Glycosyltransferase 8 domain containing 2); FIBIN (Fin bud initiation factor homolog)
Calcineurin-mediated signaling, and Endomitotic cell cycle: PPP3CC (Protein phosphatase 3 catalytic subunit gamma); NFATC3 (Nuclear factor of activated T cells 3); PPP3R1 (Protein phosphatase 3 regulatory subunit B, alpha); ENSCPUP00000007434 (annotation not available); ENSCPUP00000007438 (annotation not available); NFATC1 (Nuclear factor of activated T cells 1); SLC9A2 (Solute carrier family 9 member A2); TESC (Tescalcin); CIB1 (Calcium and integrin binding 1); PPP3CB (Protein phosphatase 3 catalytic subunit beta); PPP3CA (Protein phosphatase 3 catalytic subunit alpha); FKBP3 (FKBP prolyl isomerase 3)
Mixed, incl. Domain involved in Ras-like GTPase signaling, and Arfaptin-like domain: TMEM178B (Transmembrane protein 178B); CCDC138 (Coiled-coil domain containing 138); CCDC186 (Coiled-coil domain containing 186); TMBIM4 (Transmembrane BAX inhibitor motif containing 4); TRIM45 (Tripartite motif containing 45); OXR1 (Oxidation resistance 1); MROH1 (Maestro heat like repeat family member 1); ICA1 (Islet cell autoantigen 1); ZNF503 (Zinc finger protein 503); SGSM2 (Small G protein signaling modulator 2); ARHGEF10L (Rho guanine nucleotide exchange factor 10 like); TMEM150A (Transmembrane protein 150A); SGSM3 (Small G protein signaling modulator 3); SLC25A44 (Solute carrier family 25 member 44); SGSM1 (Small G protein signaling modulator 1)
Mixed, incl. Arfaptin-like domain, and Insulin secretion involved in cellular response to glucose stimulus: CCDC138 (Coiled-coil domain containing 138); CCDC186 (Coiled-coil domain containing 186); ICA1 (Islet cell autoantigen 1); SGSM2 (Small G protein signaling modulator 2); ARHGEF10L (Rho guanine nucleotide exchange factor 10 like); SGSM1 (Small G protein signaling modulator 1)
Mixed, incl. Lysin motif, and Frag1/DRAM/Sfk1 family: TMBIM4 (Transmembrane BAX inhibitor motif containing 4); TRIM45 (Tripartite motif containing 45); OXR1 (Oxidation resistance 1); MROH1 (Maestro heat like repeat family member 1); TMEM150A (Transmembrane protein 150A); SLC25A44 (Solute carrier family 25 member 44)
Calcineurin-mediated signaling: PPP3CC (Protein phosphatase 3 catalytic subunit gamma); NFATC3 (Nuclear factor of activated T cells 3); PPP3R1 (Protein phosphatase 3 regulatory subunit B, alpha); ENSCPUP00000007438 (annotation not available); NFATC1 (Nuclear factor of activated T cells 1); PPP3CA (Protein phosphatase 3 catalytic subunit alpha)
Mixed, incl. Carnitine metabolism, and SUZ-C motif: TMEM151B (Transmembrane protein 151B); THRSP (Thyroid hormone responsive); LOC106890954 (Mid1-interacting protein 1-B-like); GPR182 (G protein-coupled receptor 182); LOC106899735 (La-related protein 6-like); ENSCPUP00000006719 (annotation not available); TMEM132A (Transmembrane protein 132A); GSC2 (Goosecoid homeobox 2); MAB21L3 (Mab-21 like 3); LOC106887937 (Galectin-related protein A-like); TMEM132C (Transmembrane protein 132C-like); XKR5 (XK related 5); FAM110C (Family with sequence similarity 110 member C); SAMD7 (Sterile alpha motif domain containing 7); GPR160 (G protein-coupled receptor 160); R3HDM1 (R3H domain containing 1); EMILIN3 (Elastin microfibril interfacer 3); BRINP3 (BMP/retinoic acid inducible neural specific 3); LOC106884716 (Chemokine-like receptor 1); LOC106887041 (Protein NDNF-like); CENPO (Centromere protein O); PLPP7 (Phospholipid phosphatase 7 (inactive)); MAB21L2 (Mab-21 like 2); MAB21L1 (Mab-21 like 1); SP2 (Sp2 transcription factor); FAM222A (Family with sequence similarity 222 member A); ENSCPUP00000022282 (annotation not available); MIEF1 (Mitochondrial elongation factor 1); IFI30 (IFI30 lysosomal thiol reductase); CDR2 (Cerebellar degeneration related protein 2); LARP6 (La ribonucleoprotein 6, translational regulator); STC1 (Stanniocalcin 1); GMNC (Geminin coiled-coil domain containing); MB21D2 (Mab-21 domain containing 2); OTOS (Otospiralin); FNDC5 (Fibronectin type III domain containing 5); MID1IP1 (MID1 interacting protein 1); ENSCPUP00000029033 (annotation not available); EDRF1 (Erythroid differentiation regulatory factor 1)
Mixed, incl. Carnitine metabolism, and SUZ-C motif: THRSP (Thyroid hormone responsive); LOC106890954 (Mid1-interacting protein 1-B-like); GPR182 (G protein-coupled receptor 182); LOC106899735 (La-related protein 6-like); ENSCPUP00000006719 (annotation not available); MAB21L3 (Mab-21 like 3); R3HDM1 (R3H domain containing 1); BRINP3 (BMP/retinoic acid inducible neural specific 3); CENPO (Centromere protein O); PLPP7 (Phospholipid phosphatase 7 (inactive)); MAB21L2 (Mab-21 like 2); MAB21L1 (Mab-21 like 1); SP2 (Sp2 transcription factor); FAM222A (Family with sequence similarity 222 member A); ENSCPUP00000022282 (annotation not available); MIEF1 (Mitochondrial elongation factor 1); IFI30 (IFI30 lysosomal thiol reductase); CDR2 (Cerebellar degeneration related protein 2); LARP6 (La ribonucleoprotein 6, translational regulator); STC1 (Stanniocalcin 1); GMNC (Geminin coiled-coil domain containing); MB21D2 (Mab-21 domain containing 2); FNDC5 (Fibronectin type III domain containing 5); MID1IP1 (MID1 interacting protein 1); ENSCPUP00000029033 (annotation not available); EDRF1 (Erythroid differentiation regulatory factor 1)
Carnitine metabolism, and SUZ-C motif: THRSP (Thyroid hormone responsive); LOC106890954 (Mid1-interacting protein 1-B-like); LOC106899735 (La-related protein 6-like); ENSCPUP00000006719 (annotation not available); MAB21L3 (Mab-21 like 3); R3HDM1 (R3H domain containing 1); MAB21L2 (Mab-21 like 2); MAB21L1 (Mab-21 like 1); FAM222A (Family with sequence similarity 222 member A); ENSCPUP00000022282 (annotation not available); MIEF1 (Mitochondrial elongation factor 1); IFI30 (IFI30 lysosomal thiol reductase); LARP6 (La ribonucleoprotein 6, translational regulator); GMNC (Geminin coiled-coil domain containing); MB21D2 (Mab-21 domain containing 2); MID1IP1 (MID1 interacting protein 1)
Carnitine metabolism, and Protein family of FAM222A: THRSP (Thyroid hormone responsive); LOC106890954 (Mid1-interacting protein 1-B-like); R3HDM1 (R3H domain containing 1); MAB21L2 (Mab-21 like 2); MAB21L1 (Mab-21 like 1); FAM222A (Family with sequence similarity 222 member A); MIEF1 (Mitochondrial elongation factor 1); IFI30 (IFI30 lysosomal thiol reductase); MB21D2 (Mab-21 domain containing 2); MID1IP1 (MID1 interacting protein 1)
Carnitine metabolism: LOC106890954 (Mid1-interacting protein 1-B-like); MAB21L1 (Mab-21 like 1); MIEF1 (Mitochondrial elongation factor 1); IFI30 (IFI30 lysosomal thiol reductase); MB21D2 (Mab-21 domain containing 2)
SUZ-C motif, and Geminin: ENSCPUP00000006719 (annotation not available); MAB21L3 (Mab-21 like 3); ENSCPUP00000022282 (annotation not available); LARP6 (La ribonucleoprotein 6, translational regulator); GMNC (Geminin coiled-coil domain containing)
Mixed, incl. sphingosine-1-phosphate phosphatase activity, and Multicellular organism growth: GPR182 (G protein-coupled receptor 182); PLPP7 (Phospholipid phosphatase 7 (inactive)); SP2 (Sp2 transcription factor); CDR2 (Cerebellar degeneration related protein 2); ENSCPUP00000029033 (annotation not available); EDRF1 (Erythroid differentiation regulatory factor 1)
Mixed, incl. Transmembrane protein family 132, and Centrosome-associated N terminus: TMEM132A (Transmembrane protein 132A); GSC2 (Goosecoid homeobox 2); TMEM132C (Transmembrane protein 132C-like); XKR5 (XK related 5); FAM110C (Family with sequence similarity 110 member C); SAMD7 (Sterile alpha motif domain containing 7); GPR160 (G protein-coupled receptor 160); EMILIN3 (Elastin microfibril interfacer 3); LOC106884716 (Chemokine-like receptor 1); OTOS (Otospiralin)
Transmembrane protein family 132, and Sterile alpha motif.: TMEM132A (Transmembrane protein 132A); TMEM132C (Transmembrane protein 132C-like); SAMD7 (Sterile alpha motif domain containing 7); GPR160 (G protein-coupled receptor 160); OTOS (Otospiralin)
Mostly uncharacterized, incl. Structural constituent of muscle, and Negative regulation of sterol biosynthetic process: CRLF3 (Cytokine receptor like factor 3); ERLIN1 (ER lipid raft associated 1); CSRP2 (Cysteine and glycine rich protein 2); UNC13D (Unc-13 homolog D); ENSCPUP00000005286 (annotation not available); TMEM158 (Transmembrane protein 158 (gene/pseudogene)); ERLIN2 (ER lipid raft associated 2); ENSCPUP00000007001 (annotation not available); MIDN (Midnolin); TMEM259 (Transmembrane protein 259); RNF121 (Ring finger protein 121); LOC106896201 (ES1 protein homolog, mitochondrial-like); RNF185 (Ring finger protein 185); RNF10 (Ring finger protein 10); ENSCPUP00000014238 (annotation not available); RNF170 (Ring finger protein 170); ENSCPUP00000014916 (annotation not available); HERPUD1 (Homocysteine inducible ER protein with ubiquitin like domain 1); TMEM204 (Transmembrane protein 204); LOC106886314 (E3 ubiquitin-protein ligase RNF170-like); GATD3A (Glutamine amidotransferase like class 1 domain containing 3A); C6orf120 (Chromosome unknown open reading frame, human C6orf120); MANF (Mesencephalic astrocyte derived neurotrophic factor); CRELD2 (Cysteine rich with EGF like domains 2); TMUB2 (Transmembrane and ubiquitin like domain containing 2); LIMD2 (LIM domain containing 2); MYDGF (Myeloid derived growth factor); ATPSCKMT (ATP synthase c subunit lysine N-methyltransferase); LOC106887349 (Carboxymethylenebutenolidase homolog); LOC106887358 (Carboxymethylenebutenolidase homolog); LOC106887363 (Carboxymethylenebutenolidase homolog); CSRP1 (Cysteine and glycine rich protein 1); ENSCPUP00000027109 (annotation not available); ENSCPUP00000028497 (annotation not available)
Mostly uncharacterized, incl. Structural constituent of muscle, and Negative regulation of sterol biosynthetic process: CRLF3 (Cytokine receptor like factor 3); ERLIN1 (ER lipid raft associated 1); CSRP2 (Cysteine and glycine rich protein 2); UNC13D (Unc-13 homolog D); ENSCPUP00000005286 (annotation not available); ERLIN2 (ER lipid raft associated 2); ENSCPUP00000007001 (annotation not available); MIDN (Midnolin); TMEM259 (Transmembrane protein 259); RNF121 (Ring finger protein 121); LOC106896201 (ES1 protein homolog, mitochondrial-like); RNF185 (Ring finger protein 185); RNF10 (Ring finger protein 10); ENSCPUP00000014238 (annotation not available); RNF170 (Ring finger protein 170); ENSCPUP00000014916 (annotation not available); LOC106886314 (E3 ubiquitin-protein ligase RNF170-like); GATD3A (Glutamine amidotransferase like class 1 domain containing 3A); C6orf120 (Chromosome unknown open reading frame, human C6orf120); TMUB2 (Transmembrane and ubiquitin like domain containing 2); LIMD2 (LIM domain containing 2); ATPSCKMT (ATP synthase c subunit lysine N-methyltransferase); LOC106887349 (Carboxymethylenebutenolidase homolog); LOC106887358 (Carboxymethylenebutenolidase homolog); LOC106887363 (Carboxymethylenebutenolidase homolog); CSRP1 (Cysteine and glycine rich protein 1); ENSCPUP00000027109 (annotation not available); ENSCPUP00000028497 (annotation not available)
Mixed, incl. Negative regulation of sterol biosynthetic process, and Structural constituent of muscle: ERLIN1 (ER lipid raft associated 1); CSRP2 (Cysteine and glycine rich protein 2); ENSCPUP00000005286 (annotation not available); ERLIN2 (ER lipid raft associated 2); ENSCPUP00000007001 (annotation not available); TMEM259 (Transmembrane protein 259); RNF121 (Ring finger protein 121); RNF185 (Ring finger protein 185); RNF10 (Ring finger protein 10); ENSCPUP00000014238 (annotation not available); RNF170 (Ring finger protein 170); LOC106886314 (E3 ubiquitin-protein ligase RNF170-like); C6orf120 (Chromosome unknown open reading frame, human C6orf120); TMUB2 (Transmembrane and ubiquitin like domain containing 2); ATPSCKMT (ATP synthase c subunit lysine N-methyltransferase); LOC106887349 (Carboxymethylenebutenolidase homolog); LOC106887358 (Carboxymethylenebutenolidase homolog); LOC106887363 (Carboxymethylenebutenolidase homolog); CSRP1 (Cysteine and glycine rich protein 1); ENSCPUP00000027109 (annotation not available); ENSCPUP00000028497 (annotation not available)
Mixed, incl. Negative regulation of sterol biosynthetic process, and Structural constituent of muscle: ERLIN1 (ER lipid raft associated 1); CSRP2 (Cysteine and glycine rich protein 2); ENSCPUP00000005286 (annotation not available); ERLIN2 (ER lipid raft associated 2); TMEM259 (Transmembrane protein 259); RNF121 (Ring finger protein 121); RNF185 (Ring finger protein 185); RNF170 (Ring finger protein 170); C6orf120 (Chromosome unknown open reading frame, human C6orf120); TMUB2 (Transmembrane and ubiquitin like domain containing 2); ENSCPUP00000028497 (annotation not available)
Mixed, incl. Negative regulation of sterol biosynthetic process, and Positive regulation of ERAD pathway: ERLIN1 (ER lipid raft associated 1); ERLIN2 (ER lipid raft associated 2); TMEM259 (Transmembrane protein 259); RNF170 (Ring finger protein 170); C6orf120 (Chromosome unknown open reading frame, human C6orf120); TMUB2 (Transmembrane and ubiquitin like domain containing 2)
Mixed, incl. Dienelactone hydrolase family, and Regulation of mitochondrial ATP synthesis coupled proton transport: ENSCPUP00000014238 (annotation not available); LOC106886314 (E3 ubiquitin-protein ligase RNF170-like); ATPSCKMT (ATP synthase c subunit lysine N-methyltransferase); LOC106887349 (Carboxymethylenebutenolidase homolog); LOC106887358 (Carboxymethylenebutenolidase homolog); LOC106887363 (Carboxymethylenebutenolidase homolog)
Mixed, incl. DJ-1/PfpI family, and Positive regulation of receptor signaling pathway via JAK-STAT: CRLF3 (Cytokine receptor like factor 3); UNC13D (Unc-13 homolog D); LOC106896201 (ES1 protein homolog, mitochondrial-like); ENSCPUP00000014916 (annotation not available); GATD3A (Glutamine amidotransferase like class 1 domain containing 3A)
Mixed, incl. Positive regulation of ER-associated ubiquitin-dependent protein catabolic process, and Sulfatide binding: TMEM158 (Transmembrane protein 158 (gene/pseudogene)); HERPUD1 (Homocysteine inducible ER protein with ubiquitin like domain 1); TMEM204 (Transmembrane protein 204); MANF (Mesencephalic astrocyte derived neurotrophic factor); CRELD2 (Cysteine rich with EGF like domains 2); MYDGF (Myeloid derived growth factor)
Mostly uncharacterized, incl. Cytochrome b5-like Heme/Steroid binding domain, and Negative regulation of DNA damage response, signal transduction by p53 class mediator: NENF (Neudesin neurotrophic factor); PACC1 (Proton activated chloride channel 1); TMEM121 (Transmembrane protein 121); KIAA1210 (KIAA1210 ortholog); PGRMC1 (Progesterone receptor membrane component 1); CDR2L (Cerebellar degeneration related protein 2 like); TMEM94 (Transmembrane protein 94); PTPDC1 (Protein tyrosine phosphatase domain containing 1); EVI5 (Ecotropic viral integration site 5); PGLYRP2 (Peptidoglycan recognition protein 2); LOC106900369 (Transmembrane protein 121-like); RD3L (Retinal degeneration 3 like); GPER1 (G protein-coupled estrogen receptor 1); MITD1 (Microtubule interacting and trafficking domain containing 1); ENSCPUP00000008882 (annotation not available); FAM210A (Family with sequence similarity 210 member A); CYB5D2 (Cytochrome b5 domain containing 2); AKAP17A (A-kinase anchoring protein 17A); CDKL5 (Cyclin dependent kinase like 5); ENSCPUP00000011508 (annotation not available); C4orf46 (Chromosome 4 open reading frame 46); PM20D2 (Peptidase M20 domain containing 2); LOC106886603 (Pituitary tumor-transforming gene 1 protein-interacting protein-like); ATAD3A (ATPase family AAA domain containing 3A); TMEM88B (Transmembrane protein 88B); G0S2 (G0/G1 switch 2); WDR44 (WD repeat domain 44); PGRMC2 (Progesterone receptor membrane component 2); TMEM97 (Transmembrane protein 97); SLC46A3 (Solute carrier family 46 member 3); PTTG1IP (PTTG1 interacting protein); PALM2AKAP2 (PALM2 and AKAP2 fusion); CLEC16A (C-type lectin domain containing 16A); DEXI (Dexi homolog); ENSCPUP00000025348 (annotation not available); ENSCPUP00000025400 (annotation not available); KBTBD2 (Kelch repeat and BTB domain containing 2); TMEM47 (Transmembrane protein 47)
Mostly uncharacterized, incl. Cytochrome b5-like Heme/Steroid binding domain, and CECR6/TMEM121 family: NENF (Neudesin neurotrophic factor); PACC1 (Proton activated chloride channel 1); TMEM121 (Transmembrane protein 121); KIAA1210 (KIAA1210 ortholog); PGRMC1 (Progesterone receptor membrane component 1); TMEM94 (Transmembrane protein 94); PTPDC1 (Protein tyrosine phosphatase domain containing 1); EVI5 (Ecotropic viral integration site 5); PGLYRP2 (Peptidoglycan recognition protein 2); LOC106900369 (Transmembrane protein 121-like); GPER1 (G protein-coupled estrogen receptor 1); MITD1 (Microtubule interacting and trafficking domain containing 1); ENSCPUP00000008882 (annotation not available); FAM210A (Family with sequence similarity 210 member A); CYB5D2 (Cytochrome b5 domain containing 2); AKAP17A (A-kinase anchoring protein 17A); ENSCPUP00000011508 (annotation not available); PM20D2 (Peptidase M20 domain containing 2); ATAD3A (ATPase family AAA domain containing 3A); TMEM88B (Transmembrane protein 88B); G0S2 (G0/G1 switch 2); PGRMC2 (Progesterone receptor membrane component 2); TMEM97 (Transmembrane protein 97); SLC46A3 (Solute carrier family 46 member 3); ENSCPUP00000025348 (annotation not available); ENSCPUP00000025400 (annotation not available); KBTBD2 (Kelch repeat and BTB domain containing 2); TMEM47 (Transmembrane protein 47)
Mixed, incl. Cytochrome b5-like Heme/Steroid binding domain, and CECR6/TMEM121 family: NENF (Neudesin neurotrophic factor); PACC1 (Proton activated chloride channel 1); TMEM121 (Transmembrane protein 121); KIAA1210 (KIAA1210 ortholog); PGRMC1 (Progesterone receptor membrane component 1); TMEM94 (Transmembrane protein 94); EVI5 (Ecotropic viral integration site 5); PGLYRP2 (Peptidoglycan recognition protein 2); LOC106900369 (Transmembrane protein 121-like); MITD1 (Microtubule interacting and trafficking domain containing 1); FAM210A (Family with sequence similarity 210 member A); CYB5D2 (Cytochrome b5 domain containing 2); AKAP17A (A-kinase anchoring protein 17A); PM20D2 (Peptidase M20 domain containing 2); ATAD3A (ATPase family AAA domain containing 3A); TMEM88B (Transmembrane protein 88B); PGRMC2 (Progesterone receptor membrane component 2); TMEM97 (Transmembrane protein 97); KBTBD2 (Kelch repeat and BTB domain containing 2); TMEM47 (Transmembrane protein 47)
